Glutathione metabolism in Streptomyces glaucescens

Class: Sulfur metabolism. Proteins placed by automatic annotation (unreviewed entries).

Member: glutathione gamma-glutamate hydrolase (EC 3.4.19.13); gamma-glutamyltransferase (EC 2.3.2.2). Genes: SGLAU_27045 (A0A089XHF0)
  an S-substituted glutathione + H2O = an S-substituted L-cysteinylglycine + L-glutamate [RHEA:59468]
  an N-terminal (5-L-glutamyl)-[peptide] + an alpha-amino acid = 5-L-glutamyl amino acid + an N-terminal L-alpha-aminoacyl-[peptide] [RHEA:23904]
  glutathione + H2O = L-cysteinylglycine + L-glutamate [RHEA:28807]
